# Scf02124.g25665 targets

Organism: Utricularia gibba
Source: PlantRegMap
Method: promoter scan with the factor's binding motif, no further support

Genes with the motif in their promoter (185):
ctg10015.g26593, ctg32652.g27858, ctg58963.g28435, Scf00001.g352, Scf00001.g354, Scf00001.g386, Scf00001.g94, Scf00002.g450, Scf00006.g1167, Scf00006.g1168, Scf00007.g1216, Scf00008.g1392, Scf00009.g1481, Scf00009.g1518, Scf00009.g1519, Scf00009.g1586, Scf00009.g1587, Scf00012.g1852, Scf00012.g1905, Scf00013.g2002, Scf00014.g2073, Scf00015.g2244, Scf00015.g2245, Scf00016.g2353, Scf00017.g2429,
Scf00017.g2475, Scf00017.g2490, Scf00020.g2758, Scf00021.g2916, Scf00022.g3023, Scf00025.g3264, Scf00026.g3389, Scf00027.g3469, Scf00031.g3843, Scf00031.g3844, Scf00032.g3991, Scf00036.g4302, Scf00037.g4404, Scf00039.g4620, Scf00040.g4643, Scf00040.g4659, Scf00042.g4830, Scf00042.g4855, Scf00042.g4856, Scf00043.g4894, Scf00043.g4895, Scf00043.g4909, Scf00043.g4951, Scf00046.g5124, Scf00050.g5482,
Scf00051.g5562, Scf00053.g5652, Scf00064.g6433, Scf00065.g6494, Scf00071.g6834, Scf00073.g6928, Scf00073.g6929, Scf00077.g7149, Scf00079.g7282, Scf00080.g7356, Scf00081.g7387, Scf00083.g7572, Scf00089.g7847, Scf00092.g8029, Scf00093.g8106, Scf00093.g8107, Scf00096.g8252, Scf00102.g8572, Scf00105.g8698, Scf00105.g8739, Scf00110.g8968, Scf00116.g9252, Scf00116.g9261, Scf00117.g9280, Scf00122.g9529,
Scf00124.g9647, Scf00126.g9719, Scf00134.g10075, Scf00134.g10076, Scf00140.g10258, Scf00140.g10259, Scf00142.g10359, Scf00146.g10489, Scf00156.g10855, Scf00159.g10996, Scf00161.g11072, Scf00162.g11110, Scf00164.g11202, Scf00171.g11443, Scf00178.g11605, Scf00185.g11831, Scf00187.g11884, Scf00187.g11885, Scf00194.g12134, Scf00196.g12180, Scf00196.g12181, Scf00196.g12189, Scf00196.g12190, Scf00204.g12464, Scf00214.g12791,
Scf00216.g12855, Scf00218.g12942, Scf00235.g13419, Scf00235.g13425, Scf00239.g13523, Scf00241.g13574, Scf00244.g13627, Scf00266.g14167, Scf00267.g14189, Scf00268.g14230, Scf00268.g14238, Scf00269.g14250, Scf00292.g14804, Scf00301.g15024, Scf00306.g15136, Scf00313.g15267, Scf00345.g15924, Scf00345.g15925, Scf00352.g16083, Scf00371.g16452, Scf00371.g16455, Scf00381.g16657, Scf00384.g16700, Scf00390.g16801, Scf00390.g16802,
Scf00393.g16877, Scf00400.g16995, Scf00408.g17166, Scf00411.g17214, Scf00412.g17227, Scf00416.g17307, Scf00427.g17473, Scf00432.g17569, Scf00456.g17983, Scf00456.g17984, Scf00459.g18050, Scf00469.g18196, Scf00474.g18264, Scf00480.g18332, Scf00487.g18471, Scf00509.g18791, Scf00521.g18982, Scf00527.g19036, Scf00536.g19155, Scf00539.g19195, Scf00544.g19274, Scf00546.g19305, Scf00566.g19537, Scf00574.g19640, Scf00616.g20108,
Scf00617.g20113, Scf00630.g20260, Scf00630.g20261, Scf00635.g20302, Scf00646.g20417, Scf00652.g20486, Scf00670.g20679, Scf00704.g20977, Scf00752.g21421, Scf00782.g21711, Scf00845.g22206, Scf00849.g22239, Scf00877.g22430, Scf00881.g22458, Scf00888.g22506, Scf00888.g22507, Scf00903.g22617, Scf00984.g23114, Scf00994.g23164, Scf01032.g23370, Scf01035.g23384, Scf01041.g23421, Scf01072.g23582, Scf01089.g23670, Scf01100.g23724,
Scf01269.g24359, Scf01303.g24451, Scf01395.g24699, Scf01397.g24707, Scf01397.g24708, Scf01504.g24953, Scf01963.g25533, Scf02845.g26029, Scf02846.g26032, Scf03821.g26299
